# Carbon fixation pathways in prokaryotes - Methanobacterium sp. BAmetb5
KEGG pathway meto00720
Organism: Methanobacterium sp. BAmetb5 (Prokaryotes > Archaea > Methanobacteriota > Methanobacterium)
Derived from the reference map by orthology, which does not show that the pathway is active here.
Class: Metabolism > Energy metabolism

Carbon fixation is an important pathway for autotrophs living in various environments. Plants and cyanobacteria fix CO2 as organic compounds using solar energy mainly by the reductive pentose phosphate cycle (also called Calvin cycle, Calvin-Benson cycle, or Calvin-Benson-Bassham cycle). There are, at least, five additional carbon fixation pathways known to exist in autotrophic bacteria and archaea, which differ in reducing compounds, energy source, and oxygen sensitivity of enzymes. (i) The reductive citric acid cycle (Arnon-Buchanan cycle) is found in microaerophiles and anaerobes, such as green sulfur bacteria. In one complete turn of this cycle, four molecules of CO2 are fixed by the enzymes that are sensitive to oxygen, resulting in the production of one molecule of oxaloacetate, which is itself an intermediate of the cycle. (ii) The reductive acetyl-CoA pathway (Wood-Ljungdahl pathway) is found in strictly anaerobic bacteria and archaea (Proteobacteria, Planctomycetes, Spirochaetes, and Euryarchaeota), some of which are methane-forming. A bifunctional enzyme, carbon monoxide dehydrogenase/acetyl-CoA synthase, catalyzes the reactions from CO2 to CO and from CO2 to a methyl group, and then to generate acetyl-CoA. (iii) The 3-hydroxypropionate bicycle is found in some green non-sulphur bacteria of the family Chloroflexaceae. In one complete turn of this bicycle, three molecules of bicarbonate are converted into one molecule of pyruvate. In addition, this bicycle provides the secondary benefit of useful intermediates for biosynthesis: acetyl-CoA, glyoxylate, and succinyl-CoA. (iv) The hydroxypropionate-hydroxybutyrate cycle is found in aerobic Crenarchaeota, Acidianus, Metallosphaera, and Sulfolobales. Some of the intermediates and the carboxylation reactions are the same as in the 3-hydroxypropionate bicycle. One complete turn of this cycle generates two molecules of acetyl-CoA, one of which is reutilized in the the cycle and the other is removed for cell material biosynthesis. (v) The dicarboxylate-hydroxybutyrate cycle was named after its intermediates: succinate (a kind of dicarboxylate) and hydroxybutyrate. This cycle has been found only in Ignicoccus hospitals, a strictly anaerobic hyperthermophilic archaea. Recent genome study suggests that this cycle may exist in Desulfurococcales (to which Ignicoccus belongs) and Thermoproteales (a taxon close to the origin of archaea). The first half of the cycle, from acetyl-CoA to succinate-CoA, corresponds to the reductive citric acid cycle and the latter half of the cycle, from succinate-CoA to two molecules of acetyl-CoA, corresponds to the hydroxypropionate-hydroxybutyrate cycle.

## Incomplete reductive citrate cycle, acetyl-CoA => oxoglutarate (module M00620, complete in this genome)
(1) Acetyl-CoA => Pyruvate. 2 Reduced ferredoxin + Acetyl-CoA + CO2 + 2 H+ <=> 2 Oxidized ferredoxin + Pyruvate + CoA (R01196, EC 1.2.7.1, 1.2.7.11). Catalysed by pyruvate ferredoxin oxidoreductase alpha subunit: porA (CIT02_10260); pyruvate ferredoxin oxidoreductase beta subunit: CIT02_10255; pyruvate ferredoxin oxidoreductase delta subunit: CIT02_10265; pyruvate ferredoxin oxidoreductase gamma subunit: CIT02_10270; 2-oxoglutarate/2-oxoacid ferredoxin oxidoreductase subunit alpha: CIT02_05940, CIT02_06135; 2-oxoglutarate/2-oxoacid ferredoxin oxidoreductase subunit beta: CIT02_05935, CIT02_06130.
(2) Pyruvate => Oxaloacetate. ATP + Pyruvate + HCO3- <=> ADP + Orthophosphate + Oxaloacetate (R00344, EC 6.4.1.1). Catalysed by pyruvate carboxylase subunit A: accC (CIT02_00165); pyruvate carboxylase subunit B: oadA (CIT02_09730).
(3) Oxaloacetate => (S)-Malate. (S)-Malate + NAD+ <=> Oxaloacetate + NADH + H+ (R00342, EC 1.1.1.37). Catalysed by malate dehydrogenase: CIT02_10955.
(4) (S)-Malate <=> Fumarate. (S)-Malate <=> Fumarate + H2O (R01082, EC 4.2.1.2). Catalysed by fumarate hydratase subunit alpha: CIT02_09980, CIT02_10240; fumarate hydratase subunit beta: CIT02_00015, CIT02_09655.
(5) Fumarate <=> Succinate. Fumarate + Coenzyme M + Coenzyme B <=> Succinate + Coenzyme M 7-mercaptoheptanoylthreonine-phosphate heterodisulfide (R10660, EC 1.3.4.1). Catalysed by fumarate reductase (CoM/CoB) subunit A: CIT02_06880; fumarate reductase (CoM/CoB) subunit B: CIT02_11385.
(6) Succinate => Succinyl-CoA. ATP + Succinate + CoA <=> ADP + Orthophosphate + Succinyl-CoA (R00405, EC 6.2.1.5). Catalysed by succinyl-CoA synthetase alpha subunit: CIT02_11200; succinyl-CoA synthetase beta subunit: CIT02_05925.
(7) Succinyl-CoA => 2-Oxoglutarate. 2 Reduced ferredoxin + Succinyl-CoA + CO2 + 2 H+ <=> 2 Oxidized ferredoxin + 2-Oxoglutarate + CoA (R01197, EC 1.2.7.11, 1.2.7.3). Catalysed by 2-oxoglutarate/2-oxoacid ferredoxin oxidoreductase subunit alpha: CIT02_05940, CIT02_06135; 2-oxoglutarate/2-oxoacid ferredoxin oxidoreductase subunit beta: CIT02_05935, CIT02_06130; 2-oxoglutarate ferredoxin oxidoreductase subunit delta: CIT02_05945; 2-oxoglutarate ferredoxin oxidoreductase subunit gamma: CIT02_05930.

## Further reactions
* Acetoacetyl-CoA => Acetyl-CoA. 2 Acetyl-CoA <=> CoA + Acetoacetyl-CoA (R00238, EC 2.3.1.9). Catalysed by acetyl-CoA C-acetyltransferase: CIT02_03055.
* Pyruvate => Phosphoenolpyruvate. ATP + Pyruvate + H2O <=> AMP + Phosphoenolpyruvate + Orthophosphate (R00199, EC 2.7.9.2). Catalysed by pyruvate, water dikinase: CIT02_03350, CIT02_09645.
* CO2 => CO. CO + H2O + 2 Oxidized ferredoxin <=> CO2 + 2 Reduced ferredoxin + 2 H+ (R07157, EC 1.2.7.4). Catalysed by anaerobic carbon-monoxide dehydrogenase iron sulfur subunit: CIT02_10245, CIT02_10250.
* CO + 5-Methyltetrahydrofolate => Acetyl-CoA + Tetrahydrofolate. Tetrahydrofolate + Acetyl-CoA <=> 5-Methyltetrahydrofolate + CoA + CO (R10243, EC 2.1.1.258, 2.3.1.169). Catalysed by acetyl-CoA decarbonylase/synthase, CODH/ACS complex subunit delta: cdhD (CIT02_10140); acetyl-CoA decarbonylase/synthase, CODH/ACS complex subunit gamma: CIT02_10145.
* Acetate => Acetyl-CoA. ATP + Acetate + CoA <=> AMP + Diphosphate + Acetyl-CoA (R00235, EC 6.2.1.1). Catalysed by acetyl-CoA synthetase: acs (CIT02_02055), CIT02_06155, acs (CIT02_07285), acs (CIT02_10685).

## Compounds on the reference map, across all species
CO2; Pyruvate; Acetyl-CoA; 2-Oxoglutarate; Acetate; Oxaloacetate; Succinate; Glyoxylate; Formate; Phosphoenolpyruvate; Malonyl-CoA; Succinyl-CoA; Propanoyl-CoA; Tetrahydrofolate; Fumarate; 5,10-Methylenetetrahydrofolate; (S)-Malate; Citrate; 3-Oxopropanoate; Acetyl phosphate; Succinate semialdehyde; 10-Formyltetrahydrofolate; CO; HCO3-; Isocitrate; Acetoacetyl-CoA; cis-Aconitate; 5-Methyltetrahydrofolate; 5,10-Methenyltetrahydrofolate; (3S)-Citryl-CoA; (S)-Methylmalonyl-CoA; Crotonoyl-CoA; Propenoyl-CoA; 4-Hydroxybutanoic acid; (3S)-Citramalyl-CoA; 3-Hydroxypropanoate; (S)-3-Hydroxybutanoyl-CoA; (R)-Methylmalonyl-CoA; L-Malyl-CoA; 3-Hydroxypropionyl-CoA; L-erythro-3-Methylmalyl-CoA; 2-Methylfumaryl-CoA; 4-Hydroxybutyryl-CoA; 3-Methylfumaryl-CoA

## Modules complete in this genome
* Incomplete reductive citrate cycle, acetyl-CoA => oxoglutarate (M00620)

## Related pathways
* Carbon fixation by Calvin cycle
